Organism: Chenopodium quinoa
Source: MapMan bin assignment (MapMan store resource 546)

Genes assigned to this bin (2):
- aur62035865-ra
- aur62042921-ra

MapMan bin: Amino acid metabolism > glutamate group amino acid biosynthesis > glutamate-derived amino acids > ornithine > N-acetylglutamate-5-phosphate reductase
Identifier: 4.1.1.1.3
Parent bin: Amino acid metabolism > glutamate group amino acid biosynthesis > glutamate-derived amino acids > ornithine
